Cysteine and methionine metabolism in Parenemella sanctibonifatiensis
Subsystem of 2016505.3 (emmamglass/ProbioticsAndWomensHealth), a genome-scale metabolic model of Parenemella sanctibonifatiensis. It holds 23 reactions and 25 genes.
The model file names no subsystems; reactions are grouped by the subsystem or pathway that their identifiers have in BiGG, VMH, KEGG or MetaCyc, so a group may be only a fragment of its pathway.
Gene identifiers with a prefix, such as kfv:AS188_14520, appear to be sequence matches in KEGG and can belong to other species.

1. 3-Mercaptolactate:NAD+ oxidoreductase, EC 1.1.1.27
   3-Mercaptolactate + NAD <-> Mercaptopyruvate + NADH + H+  (cytosol)
   Genes: kfv:AS188_14520

2. 3-Mercaptopyruvate:cyanide sulfurtransferase, EC 2.8.1.2
   Sulfite + Mercaptopyruvate <-> Pyruvate + H2S2O3  (cytosol)
   Genes: gob:Gobs_1776 or bri:FDF13_08965

3. L-Cystine L-Cysteine-Lyase (Deaminating), EC 4.4.1.1, 4.4.1.8
   L-Cystine + H2O <-> Thiocysteine + NH3 + Pyruvate  (cytosol)
   Genes: sge:DWG14_01148

4. S-Methyl-5'-Thioadenosine:Phosphate S-Methyl-5-Thio-Alpha-D-Ribosyl-Transferase, EC 2.4.2.28
   methylthioribose-1-phosphate + Adenine -> 5-Methylthioadenosine + Phosphate  (cytosol)
   Genes: tmr:Tmar_1098 or thef:E1B22_09150

5. Putrescine Aminopropyltransferase, EC 2.5.1.16
   S-Adenosylmethioninamine + Putrescine <-> Spermidine + H+ + 5-Methylthioadenosine  (cytosol)
   Genes: odi:ODI_R0484

6. S-Adenosylmethioninamine:Spermidine 3-Aminopropyltransferase, EC 2.5.1.16, 2.5.1.22
   Spermine + H+ + 5-Methylthioadenosine <-> Spermidine + S-Adenosylmethioninamine  (cytosol)
   Genes: odi:ODI_R0484

7. Homoserine O-Succinyltransferase, EC 2.3.1.46
   Succinyl-CoA + L-Homoserine -> O-Succinyl-L-homoserine + CoA  (cytosol)
   Genes: teq:TEQUI_0452 or prv:G7070_16080

8. METBALT-RXN, EC 2.5.1.48, 4.3.1.-
   H2O + O-Succinyl-L-homoserine -> NH3 + Succinate + H+ + 2-Oxobutyrate  (cytosol)
   Genes: eke:EK0264_12860 or ars:ADJ73_06385

9. O-Succinylhomoserine (Thiol)-Lyase, EC 2.5.1.48, 4.2.99.9
   L-Cysteine + O-Succinyl-L-homoserine -> Succinate + H+ + (2R)-2-azaniumyl-4-{[(2R)-2-azaniumyl-2-carboxylatoethyl]sulfanyl}butanoate  (cytosol)
   Genes: eke:EK0264_12860 or ars:ADJ73_06385

10. Beta-cystathionase, EC 4.4.1.8
   (2R)-2-azaniumyl-4-{[(2R)-2-azaniumyl-2-carboxylatoethyl]sulfanyl}butanoate + H2O -> NH3 + Pyruvate + Homocysteine  (cytosol)
   Genes: sge:DWG14_01148

11. 5-Methyltetrahydrofolate:L-homocysteine S-methyltransferase, EC 2.1.1.13
   Homocysteine + 5-Methyltetrahydrofolate <-> L-Methionine + Tetrahydrofolate  (cytosol)
   Genes: daa:AKL17_2636 or mph:MLP_26220

12. Methionine Adenosyltransferase, EC 2.5.1.6
   H2O + ATP + L-Methionine -> Phosphate + PPi + S-Adenosyl-L-methionine + H+  (cytosol)
   Genes: mph:MLP_26310

13. DNA (cytosine-5-)-methyltransferase, EC 2.1.1.37
   DNA cytosine + S-Adenosyl-L-methionine <-> DNA 5-methylcytosine + S-Adenosyl-homocysteine + H+  (cytosol)
   Genes: mph:MLP_37780 or prv:G7070_01815 or dsw:QR90_05065 or mgg:MPLG2_1385

14. ADENOSYLHOMOCYSTEINASE-RXN, EC 3.3.1.1
   H2O + S-Adenosyl-homocysteine <-> Homocysteine + Adenosine  (cytosol)
   Genes: prv:G7070_02250

15. Acetyl-CoA:L-homoserine O-acetyltransferase, EC 2.3.1.31
   Acetyl-CoA + L-Homoserine -> CoA + O-Acetyl-L-homoserine  (cytosol)
   Genes: teq:TEQUI_0452 or prv:G7070_16080

16. O-Acetyl-L-Homoserine:Hydrogen Sulfide S-(3-Amino-3-Carboxypropyl)Transferase, EC 2.5.1.49, 4.2.99.10
   O-Acetyl-L-homoserine + H2S -> Acetate + Homocysteine  (cytosol)
   Genes: ndk:I601_1748

17. O-Acetyl-L-Homoserine Succinate-Lyase (Adding Cysteine), EC 2.5.1.48
   L-Cysteine + O-Acetyl-L-homoserine -> Acetate + H+ + Cystathionine  (cytosol)
   Genes: eke:EK0264_12860 or ars:ADJ73_06385

18. (R)-2-hydroxyacid:NAD+ oxidoreductase, EC 1.1.1.272, 1.1.1.337
   (2R)-3-Sulfolactate + NAD <-> 3-Sulfopyruvate + NADH + H+  (cytosol)
   Genes: tes:BW730_09745

19. (R)-2-hydroxyacid:NADP+ oxidoreductase, EC 1.1.1.272, 1.1.1.338
   NADP + (2R)-3-Sulfolactate <-> NADPH + H+ + 3-Sulfopyruvate  (cytosol)
   Genes: cceu:CBR64_19660

20. L-Serine hydro-lyase (deaminating), EC 4.3.1.17
   L-Serine <-> Dehydroalanine + H2O  (cytosol)
   Genes: mik:FOE78_21650

21. Serine Acetyltransferase, EC 2.3.1.30
   Acetyl-CoA + L-Serine <-> CoA + O-Acetyl-L-serine  (cytosol)
   Genes: mgg:MPLG2_2290

22. Cysteine Synthase, EC 2.5.1.47, 2.5.1.65
   H2S + O-Acetyl-L-serine -> Acetate + L-Cysteine  (cytosol)
   Genes: mgg:MPLG2_2288

23. L-Cysteine Hydrogen-Sulfide-Lyase (Deaminating; Pyruvate-Forming), EC 4.1.99.1, 4.4.1.1, 4.4.1.28
   H2O + L-Cysteine -> H2S + NH3 + Pyruvate + H+  (cytosol)
   Genes: sge:DWG14_01148

Genes: kfv:AS188_14520, tmr:Tmar_1098, thef:E1B22_09150, gob:Gobs_1776, bri:FDF13_08965, mph:MLP_37780, prv:G7070_01815, dsw:QR90_05065, mgg:MPLG2_1385, daa:AKL17_2636, mph:MLP_26220, sge:DWG14_01148, ndk:I601_1748, teq:TEQUI_0452, prv:G7070_16080, tes:BW730_09745, mgg:MPLG2_2288, prv:G7070_02250, eke:EK0264_12860, ars:ADJ73_06385, mik:FOE78_21650, odi:ODI_R0484, mgg:MPLG2_2290, cceu:CBR64_19660, mph:MLP_26310